# Cell wall organisation > cell wall proteins > hydroxyproline-rich glycoprotein activities > arabinogalactan-protein activities > arabinogalactan protein glycosylation > hydroxyproline-O-galactosyltransferase (HPGT)

Organism: Solanum lycopersicum
Source: MapMan bin assignment (PLAZA 5.0)

Genes assigned to this bin (2):
- LOC543789 (beta 1,3-glycosyltransferase-like protein I)
- LOC101264448 (hydroxyproline O-galactosyltransferase HPGT3)

Identifier: 21.4.1.1.5.2
Parent bin: Cell wall organisation > cell wall proteins > hydroxyproline-rich glycoprotein activities > arabinogalactan-protein activities > arabinogalactan protein glycosylation
